Anaplerotic Reactions in Cellvibrio japonicus Ueda107
Subsystem of EMBL GEMs Cellvibrio japonicus Ueda107, a genome-scale metabolic model of Cellvibrio japonicus Ueda107. It holds 3 reactions and 3 genes.
The model file names no subsystems; reactions are grouped by the subsystem or pathway that their identifiers have in BiGG, VMH, KEGG or MetaCyc, so a group may be only a fragment of its pathway.

- L-Malate + Nicotinamide adenine dinucleotide → CO2 + Nicotinamide adenine dinucleotide - reduced + Pyruvate in the cytosol. Malic enzyme (NAD) (EC 1.1.1.39), encoded by WP_012487311.1.
- H2O + Diphosphate → H+ + 2 Phosphate in the cytosol. Inorganic diphosphatase (EC 3.6.1.1), encoded by WP_012486124.1.
- CO2 + H2O + Phosphoenolpyruvate → H+ + Oxaloacetate + Phosphate in the cytosol. Phosphoenolpyruvate carboxylase (EC 4.1.1.31), encoded by WP_012488534.1.